Pathway: Endocytosis - Daktulosphaira vitifoliae (grape phylloxera)
KEGG pathway dvt04144
Organism: Daktulosphaira vitifoliae (grape phylloxera) (Eukaryotes > Animals > Insects > other Insecta)
Projected from a reference pathway through KEGG orthologs, so not all of it need apply to this organism.
Class: Cellular Processes > Transport and catabolism

[Interactions and regulation (reference wiring, genes placed by orthology)]
  126903260 [TGFBR1] phosphorylates 126896035 [SMAD3].
  The complex of EndoA/EndoB + Cbl binds Egfr/126908456 [FGFR3].
  The complex of lqf + Eps-15 binds Egfr/126908456 [FGFR3].
  Cbl group (Cbl, Traf6, elgi, Smurf, 126893643 [NEDD4], 126898778 [WWP1]) ubiquitinates Egfr/126908456 [FGFR3].
  Vps45 binds Rbsn-5.
  Rbsn-5 binds Past1/126899105 [EHD1].
  Past1/126899105 [EHD1] binds Rip11.
  Rip11 binds Rab11.
  Vps60 binds Vps4.
  Vps4 binds Vta1.
  126907374 [CHMP7] binds shrb.
  shrb binds ALiX.
  Chmp1/126906128 [CHMP1] binds the complex of Vps4 + Vta1 and Vps2.
  Hrs binds Stam.
  Mvb12 binds ALiX.

[Genes]
  Arf51F (126906293): ADP-ribosylation factor 6 [K07941]
  126903101: phosphatidylinositol 4-phosphate 5-kinase type-1 alpha-like isoform X1 [K00889; EC 2.7.1.68]
  shi (126901063): dynamin isoform X1 [K01528; EC 3.6.5.5]
  Chc (126900581): clathrin heavy chain [K04646]
  AP-2alpha (126895526): AP-2 complex subunit alpha isoform X1 [K11824]
  AP-2mu (126898932): AP-2 complex subunit mu [K11826]
  AP-2sigma (126905324): AP-2 complex subunit sigma [K11827]
  126903260: TGF-beta receptor type-1-like isoform X1 [K04674; EC 2.7.11.30]
  Sara (126894460): zinc finger FYVE domain-containing protein 9 isoform X1 [K04679]
  126896035: mothers against decapentaplegic homolog 3-like [K23605]
  Egfr (126894459): epidermal growth factor receptor isoform X1 [K04361; EC 2.7.10.1]
  126908456: fibroblast growth factor receptor 2-like isoform X1 [K05094; EC 2.7.10.1]
  Cbl (126898718): E3 ubiquitin-protein ligase CBL-B [K04707; EC 2.3.2.27]
  EndoA (126903064): endophilin-A isoform X1 [K11247]
  EndoB (126898943): endophilin-B1 isoform X1 [K11248]
  Amph (126903798): amphiphysin isoform X1 [K12562]
  lqf (126905331): epsin-2 isoform X1 [K12471]
  Eps-15 (126896291): epidermal growth factor receptor substrate 15-like 1 [K12472]
  126905782: protein spartin [K19366]
  126893643: E3 ubiquitin-protein ligase Nedd-4-like isoform X1 [K10591; EC 2.3.2.26]
  Traf6 (126900212): TNF receptor-associated factor 6 [K03175; EC 2.3.2.27]
  elgi (126905596): E3 ubiquitin-protein ligase NRDP1 isoform X1 [K11981; EC 2.3.2.27]
  Smurf (126903722): E3 ubiquitin-protein ligase SMURF2 isoform X1 [K04678; EC 2.3.2.26]
  126898778: E3 ubiquitin-protein ligase Su(dx)-like [K05633; EC 2.3.2.26]
  126903425: low density lipoprotein receptor adapter protein 1-like [K12474]
  Dab (126903449): protein disabled isoform X1 [K12475]
  Gprk1 (126901921): G protein-coupled receptor kinase 1 isoform X1 [K00910; EC 2.7.11.15]
  Gprk2 (126901427): G protein-coupled receptor kinase 2 isoform X1 [K08291; EC 2.7.11.16]
  126894255: arrestin homolog [K04439]
  krz (126901622): arrestin red cell [K04439]
  126903156: actin nucleation-promoting factor WASL-like [K23612]
  Arp2 (126898404): actin-related protein 2 [K17260]
  Arp3 (126906122): actin-related protein 3 isoform X1 [K18584]
  Arpc1 (126904306): actin-related protein 2/3 complex subunit 1A [K05757]
  Arpc2 (126900330): actin-related protein 2/3 complex subunit 2 [K05758]
  Arpc3A (126895257): actin-related protein 2/3 complex subunit 3 [K05756]
  Arpc4 (126896620): actin-related protein 2/3 complex subunit 4 [K05755]
  Arpc5 (126899489): actin-related protein 2/3 complex subunit 5-B [K05754]
  Hsp68 (126895082): heat shock protein 68 [K03283]
  126895083: heat shock protein 68-like [K03283]
  126895121: heat shock protein 70 A1-like [K03283]
  126895122: heat shock protein 70 A1-like [K03283]
  126895502: heat shock 70 kDa protein cognate 4-like [K03283]
  126895503: heat shock 70 kDa protein cognate 4 [K03283]
  126900218: heat shock protein 70 B2-like [K03283]
  SWIP (126899070): WASH complex subunit 4 isoform X1 [K18465]
  Strump (126893930): WASH complex subunit 5 isoform X1 [K18464]
  wash (126896962): WASH complex subunit 1 [K18461]
  CCDC53 (126896047): WASH complex subunit 3 [K18463]
  cpa (126899645): F-actin-capping protein subunit alpha [K10364]
  cpb (126894790): F-actin-capping protein subunit beta isoform X1 [K10365]
  Vps29 (126907236): vacuolar protein sorting-associated protein 29 [K18467]
  Vps26 (126893977): vacuolar protein sorting-associated protein 26B-like [K18466]
  Vps35 (126908414): vacuolar protein sorting-associated protein 35 [K18468]
  Snx3 (126895628): sorting nexin-12 [K17918]
  126893777: STAM-binding protein [K11866; EC 3.4.19.12]
  Rab7 (126895934): ras-related protein rab7 [K07897; EC 3.6.5.2]
  Hrs (126904837): hepatocyte growth factor-regulated tyrosine kinase substrate [K12182]
  Stam (126904431): signal transducing adapter molecule 1 isoform X1 [K04705]
  TSG101 (126904417): tumor susceptibility gene 101 protein [K12183]
  Mvb12 (126896074): multivesicular body subunit 12B [K12186]
  Vps28 (126907261): vacuolar protein sorting-associated protein 28 homolog [K12184]
  Vsp37A (126901972): vacuolar protein sorting-associated protein 37A isoform X1 [K12185]
  Vps37B (126903207): vacuolar protein sorting-associated protein 37B [K12185]
  lsn (126896406): vacuolar-sorting protein SNF8 isoform X1 [K12188]
  Vps36 (126901137): vacuolar protein-sorting-associated protein 36 [K12190]
  Vps25 (126905925): vacuolar protein-sorting-associated protein 25 [K12189]
  Vps20 (126902557): charged multivesicular body protein 6 [K12195]
  shrb (126905451): charged multivesicular body protein 4b isoform X1 [K12194]
  Vps24 (126903230): charged multivesicular body protein 3 [K12193]
  Vps2 (126908549): charged multivesicular body protein 2a [K12191]
  126907374: charged multivesicular body protein 7 [K15053]
  Vps4 (126896823): vacuolar protein sorting-associated protein 4 [K12196]
  Vta1 (126904539): vacuolar protein sorting-associated protein VTA1 homolog isoform X1 [K12199]
  Chmp1 (126905902): charged multivesicular body protein 1b [K12197]
  126906128: charged multivesicular body protein 1b-like [K12197]
  Vps60 (126904176): charged multivesicular body protein 5 [K12198]
  Ist1 (126905759): IST1 homolog [K19476]
  ALiX (126905286): programmed cell death 6-interacting protein [K12200]
  126895516: maspardin-like [K19367]
  126906226: sorting nexin-2-like [K17917]
  Snx6 (126897259): sorting nexin-6 isoform X1 [K17920]
  Src64B (126901119): tyrosine-protein kinase Src64B [K05704; EC 2.7.10.2]
  126895805: ras-like GTP-binding protein Rho1 [K04513]
  126895806: ras-like GTP-binding protein Rho1 [K04513]
  126902432: ras-like GTP-binding protein rhoA isoform X1 [K04513]
  Rab5 (126897523): ras-related protein Rab-5C [K07888]
  Rbpn-5 (126895095): rab GTPase-binding effector protein 2 isoform X1 [K12480]
  Rbsn-5 (126905214): rabenosyn-5 isoform X1 [K12481]
  Past1 (126893555): EH domain-containing protein 1 [K12483]
  126899105: EH domain-containing protein 3-like isoform X1 [K12483]
  Vps45 (126905853): vacuolar protein sorting-associated protein 45 [K12479]
  126904330: sorting nexin-4-like [K17919]
  Rab10 (126905132): ras-related protein Rab-10 isoform X1 [K07903]
  Rab35 (126895520): ras-related protein Rab-35 [K07876]
  Rab11 (126907890): ras-related protein Rab-11A isoform X1 [K07904]
  Rip11 (126899976): rab11 family-interacting protein 2 isoform X1 [K12484]
  Khc (126897422): kinesin heavy chain [K10396; EC 5.6.1.3]
  nuf (126900502): rab11 family-interacting protein 4 isoform X1 [K12485]
  baz (126899709): partitioning defective 3 homolog isoform X1 [K04237]
  par-6 (126908463): partitioning defective protein 6 [K06093]
  aPKC (126895164): atypical protein kinase C isoform X1 [K06069; EC 2.7.11.13]
  Cdc42 (126894959): cdc42 homolog [K04393]
  126907167: stromal membrane-associated protein 1 [K12486]
  Git (126901048): ARF GTPase-activating protein GIT2 [K12487]
  CenB1A (126898974): arf-GAP with coiled-coil, ANK repeat and PH domain-containing protein 2 [K12489]
  CenG1A (126903697): centaurin-gamma-1A isoform X1 [K12491]
  ArfGAP1 (126904778): ADP-ribosylation factor GTPase-activating protein 1 isoform X1 [K12492]
  ArfGAP3 (126899522): ADP-ribosylation factor GTPase-activating protein 2 [K12493]
  126900478: PH and SEC7 domain-containing protein-like isoform X1 [K12494]
  siz (126899229): IQ motif and SEC7 domain-containing protein 1 [K12495]
  step (126903682): cytohesin-1 [K18441]
  Sec71 (126907986): brefeldin A-inhibited guanine nucleotide-exchange protein 2 isoform X1 [K18442]
  garz (126895576): Golgi-specific brefeldin A-resistance guanine nucleotide exchange factor 1 isoform X1 [K18443]
  126897936: LOW QUALITY PROTEIN: Golgi-specific brefeldin A-resistance guanine nucleotide exchange factor 1-like [K18443]
  Arf79F (126895299): ADP-ribosylation factor 1 [K07937]
  Arf102F (126900662): ADP-ribosylation factor 2 [K07939]
